XMP biosynthesis via salvage pathway in Pseudomonas syringae

Class: Purine metabolism. Proteins placed by automatic annotation (unreviewed entries).

Sub-pathway: XMP from xanthine
Step 1 of 1: xanthine phosphoribosyltransferase (EC 2.4.2.22). Genes: xpt (IV01_08870, A0A085VMC9)
  XMP + diphosphate = xanthine + 5-phospho-alpha-D-ribose 1-diphosphate [RHEA:10800]
